Protein lipoylation via endogenous pathway in Croceibacterium mercuriale

Class: Protein modification. Proteins placed by automatic annotation (unreviewed entries).

Sub-pathway: protein N(6)-(lipoyl)lysine from octanoyl-[acyl-carrier-protein]
Step 1 of 2: lipoyl(octanoyl) transferase (EC 2.3.1.181). Genes: lipB (PK98_10195, A0A0B2BUE1)
  octanoyl-[ACP] + L-lysyl-[protein] = N(6)-octanoyl-L-lysyl-[protein] + holo-[ACP] + H(+) [RHEA:17665]
Step 2 of 2: lipoyl synthase (EC 2.8.1.8). Genes: lipA (PK98_04530, A0A0B2BW76)
  [[Fe-S] cluster scaffold protein carrying a second [4Fe-4S](2+) cluster] + N(6)-octanoyl-L-lysyl-[protein] + 2 oxidized [2Fe-2S]-[ferredoxin] + 2 S-adenosyl-L-methionine + 4 H(+) = [[Fe-S] cluster scaffold protein] + N(6)-[(R)-dihydrolipoyl]-L-lysyl-[protein] + 4 Fe(3+) + 2 hydrogen sulfide + 2 5'-deoxyadenosine + 2 L-methionine + 2 reduced [2Fe-2S]-[ferredoxin] [RHEA:16585]
